Organism: Haloarcula limicola. Proteins placed by automatic annotation (unreviewed entries).

Member: glucuronate isomerase (EC 5.3.1.12). Genes: uxaC (KTS45_17180, A0A8J7YCI1)
  D-glucuronate = D-fructuronate [RHEA:13049]

Pathway: pentose and glucuronate interconversion (carbohydrate metabolism) in Haloarcula limicola.
